# Various types of N-glycan biosynthesis - Actinidia eriantha (wild kiwifruit)
KEGG pathway aew00513
Organism: Actinidia eriantha (wild kiwifruit) (Eukaryotes > Plants > Eudicots > Actinidiaceae)
Projected from a reference pathway through KEGG orthologs, so not all of it need apply to this organism.
Class: Metabolism > Glycan biosynthesis and metabolism

Reactions
  (Glc)3 (GlcNAc)2 (Man)9 (PP-Dol)1 + Protein asparagine => Dolichyl diphosphate + (Glc)3 (GlcNAc)2 (Man)9 (Asn)1. Protein asparagine + G00008 <=> Dolichyl diphosphate + G00009 (R05976, EC 2.4.99.18). Catalysed by dolichyl-diphosphooligosaccharide---protein glycosyltransferase: 130750230, 130785192, STT3A (130790088); dolichyl-diphosphooligosaccharide---protein glycosyltransferase subunit DDOST/WBP1: 130769068, 130778483; dolichyl-diphosphooligosaccharide---protein glycosyltransferase subunit MAGT1/TUSC3: 130783956, 130794449; dolichyl-diphosphooligosaccharide--protein glycosyltransferase subunit KCP2: 130787692.
  (GlcNAc)2 (Man)9 (Asn)1 => (GlcNAc)2 (Man)8 (Asn)1. H2O + G00011 <=> D-Mannose + G10694 (R06722, EC 3.2.1.209). Catalysed by endoplasmic reticulum Man9GlcNAc2 1,2-alpha-mannosidase: 130753343, 130759387.
  (GlcNAc)2 (Man)8 (Asn)1 => (GlcNAc)2 (Man)5 (Asn)1. G10694 + 3 H2O <=> G00012 + 3 D-Mannose (R12479, EC 3.2.1.113). Catalysed by mannosyl-oligosaccharide alpha-1,2-mannosidase: 130788152, 130788516, 130796566.
  (GlcNAc)2 (Man)5 (Asn)1 => (GlcNAc)3 (Man)5 (Asn)1. UDP-N-acetyl-D-glucosamine + G00012 <=> UDP + G00013 (R05983, EC 2.4.1.101). Catalysed by alpha-1,3-mannosyl-glycoprotein beta-1,2-N-acetylglucosaminyltransferase: CGL1 (130779970), 130784752.
  (GlcNAc)3 (Man)5 (Asn)1 => (GlcNAc)3 (Man)3 (Asn)1. G00013 + 2 H2O <=> G00014 + 2 alpha-D-Mannose (R05984, EC 3.2.1.114). Catalysed by alpha-mannosidase II: 130769312, 130776973.
  (GlcNAc)3 (Man)3 (Asn)1 => (GlcNAc)4 (Man)3 (Asn)1. UDP-N-acetyl-D-glucosamine + G00014 <=> UDP + G00015 (R05985, EC 2.4.1.143). Catalysed by alpha-1,6-mannosyl-glycoprotein beta-1,2-N-acetylglucosaminyltransferase: 130751168, 130755260, 130761594.
  (GlcNAc)4 (Man)3 (Asn)1 => (GlcNAc)4 (Man)3 (Xyl)1 (Asn)1. UDP-D-xylose + G00015 <=> UDP + G00179 (R06016, EC 2.4.2.38). Catalysed by glycoprotein 2-beta-D-xylosyltransferase: 130751908, 130772486.
  (GlcNAc)4 (Man)3 (Xyl)1 (Asn)1 => (GlcNAc)4 (LFuc)1 (Man)3 (Xyl)1 (Asn)1. GDP-L-fucose + G00179 <=> GDP + G13056 (R09318, EC 2.4.1.214). Catalysed by glycoprotein 3-alpha-L-fucosyltransferase: 130755295, 130774113, 130778910, 130781010.
  (GlcNAc)3 (LFuc)1 (Man)3 (Asn)1 => (GlcNAc)3 (LFuc)2 (Man)3. GDP-L-fucose + G10770 <=> GDP + G05477 (R11318, EC 2.4.1.214). Catalysed by glycoprotein 3-alpha-L-fucosyltransferase: 130755295, 130774113, 130778910, 130781010.
  UDP-N-acetyl-D-glucosamine + N-Acetyl-D-glucosaminyldiphosphodolichol <=> UDP + N,N'-Chitobiosyldiphosphodolichol (R05970, EC 2.4.1.141). Catalysed by beta-1,4-N-acetylglucosaminyltransferase: 130795385, 130795538; beta-1,4-N-acetylglucosaminyltransferase: 130754665, 130779583.
  GDP-D-mannose + N,N'-Chitobiosyldiphosphodolichol <=> GDP + G00003 (R05972, EC 2.4.1.142). Catalysed by beta-1,4-mannosyltransferase: 130755137, 130762355, 130762888.
  GDP-D-mannose + G00003 <=> GDP + G00004 (R05973, EC 2.4.1.132). Catalysed by alpha-1,3/alpha-1,6-mannosyltransferase: 130754678, 130762743.
  G00005 + GDP-D-mannose <=> G10526 + GDP (R06127, EC 2.4.1.131). Catalysed by alpha-1,2-mannosyltransferase: 130764138, 130770175, 130774757.
  G10526 + GDP-D-mannose <=> G00006 + GDP (R06128, EC 2.4.1.131). Catalysed by alpha-1,2-mannosyltransferase: 130764138, 130770175, 130774757.
  GDP-D-mannose + G00004 <=> GDP + G00005 (R06238, EC 2.4.1.257). Catalysed by alpha-1,3/alpha-1,6-mannosyltransferase: 130754678, 130762743.
  Dolichyl phosphate D-mannose + G00006 <=> Dolichyl phosphate + G10595 (R06258, EC 2.4.1.258). Catalysed by alpha-1,3-mannosyltransferase: 130752131, 130770864.
  Dolichyl phosphate D-mannose + G10596 <=> Dolichyl phosphate + G10597 (R06260, EC 2.4.1.260). Catalysed by alpha-1,6-mannosyltransferase: ALG12 (130783333).
  Dolichyl phosphate D-mannose + G10597 <=> Dolichyl phosphate + G00007 (R06261, EC 2.4.1.261). Catalysed by alpha-1,2-mannosyltransferase: EBS3 (130751861).

Interactions and regulation (reference wiring, genes placed by orthology)
  Key: -> activation, -| inhibition, => induced expression, =| repressed expression, --- binding, -+- dissociation, ..> indirect effect, -/- lost interaction, ... state change.
  130753343 [MAN1B]/130759387 [MAN1B] is linked to 130788152 [MAN1A_C]/130788516 [MAN1A_C]/130796566 [MAN1A_C] (relation type not given)
  130788152 [MAN1A_C]/130788516 [MAN1A_C]/130796566 [MAN1A_C] is linked to CGL1/130784752 [MGAT1] (relation type not given)
  CGL1/130784752 [MGAT1] is linked to 130769312 [MAN2]/130776973 [MAN2] (relation type not given)
  130769312 [MAN2]/130776973 [MAN2] is linked to 130751168 [MGAT2]/130755260 [MGAT2]/130761594 [MGAT2] (relation type not given)
  130751168 [MGAT2]/130755260 [MGAT2]/130761594 [MGAT2] is linked to 130751908 [XYLT]/130772486 [XYLT] (relation type not given)
  130751908 [XYLT]/130772486 [XYLT] is linked to 130755295 [glycoprotein 3-alpha-L-fucosyltransferase] group (130755295 [glycoprotein 3-alpha-L-fucosyltransferase], 130774113 [glycoprotein 3-alpha-L-fucosyltransferase], 130778910 [glycoprotein 3-alpha-L-fucosyltransferase], 130781010 [glycoprotein 3-alpha-L-fucosyltransferase]) (relation type not given)
  130755295 [glycoprotein 3-alpha-L-fucosyltransferase] group is linked to HEXO3 group (HEXO3, 130764498 [HEXA_B], 130773559 [HEXA_B], 130782193 [HEXA_B], 130794708 [HEXA_B]) (relation type not given)
  FUT13 is linked to HEXO3 group (relation type not given)

Other genes on the map
  HEXO3 (130753419): beta-hexosaminidase 3 isoform X1 [K12373; EC 3.2.1.52]
  130764498: beta-hexosaminidase 1-like [K12373; EC 3.2.1.52]
  130773559: beta-hexosaminidase 1-like [K12373; EC 3.2.1.52]
  130782193: LOW QUALITY PROTEIN: beta-hexosaminidase 2-like [K12373; EC 3.2.1.52]
  130794708: beta-hexosaminidase 2-like [K12373; EC 3.2.1.52]
  FUT13 (130776431): alpha-(1,4)-fucosyltransferase [K14412; EC 2.4.1.65]

Modules complete in this genome
  N-glycosylation by oligosaccharyltransferase (M00072)
